# Pyrimidine metabolism - Pseudomonas hormoni
KEGG pathway phom00240
Organism: Pseudomonas hormoni (Prokaryotes > Bacteria > other Gammaproteobacteria > Pseudomonas)
The steps and any description are KEGG's general ones. This genome's genes are matched to them by orthology.
Class: Metabolism > Nucleotide metabolism

## Pyrimidine degradation, uracil => beta-alanine, thymine => 3-aminoisobutanoate (module M00046, complete in this genome)
Step 1: Uracil <=> 5,6-Dihydrouracil. 5,6-Dihydrouracil + NAD+ <=> Uracil + NADH + H+ (R00977, EC 1.3.1.1). Catalysed by dihydropyrimidine dehydrogenase (NAD+) subunit PreT: KJF94_12675; dihydropyrimidine dehydrogenase (NAD+) subunit PreA: preA (KJF94_12680).
Step 2: 5,6-Dihydrouracil <=> 3-Ureidopropionate. 5,6-Dihydrouracil + H2O <=> 3-Ureidopropionate (R02269, EC 3.5.2.2). Catalysed by dihydropyrimidinase: hydA (KJF94_12670).
Step 3: 3-Ureidopropionate => beta-Alanine. 3-Ureidopropionate + H2O <=> beta-Alanine + CO2 + Ammonia (R00905, EC 3.5.1.6). Catalysed by beta-ureidopropionase / N-carbamoyl-L-amino-acid hydrolase: KJF94_12660, KJF94_17290.
Step 4: New starting compound: Thymine <=> (R)-5,6-Dihydrothymine. (R)-5,6-Dihydrothymine + NAD+ <=> Thymine + NADH + H+ (R11026, EC 1.3.1.1). Catalysed by dihydropyrimidine dehydrogenase (NAD+) subunit PreT: KJF94_12675; dihydropyrimidine dehydrogenase (NAD+) subunit PreA: preA.
Step 5: (R)-5,6-Dihydrothymine <=> (R)-3-Ureidoisobutyrate. (R)-5,6-Dihydrothymine + H2O <=> (R)-3-Ureidoisobutyrate (R03055, EC 3.5.2.2). Catalysed by dihydropyrimidinase: hydA.
Step 6: (R)-3-Ureidoisobutyrate => (R)-3-Amino-2-methylpropanoate. (R)-3-Ureidoisobutyrate + H2O <=> (R)-3-Amino-2-methylpropanoate + CO2 + Ammonia (R04666, EC 3.5.1.6). Catalysed by beta-ureidopropionase / N-carbamoyl-L-amino-acid hydrolase: KJF94_12660, KJF94_17290.

## Pyrimidine ribonucleotide biosynthesis, UMP => UDP/UTP,CDP/CTP (module M00052, complete in this genome)
Step 1: UMP <=> UDP. ATP + UMP <=> ADP + UDP (R00158, EC 2.7.4.22). Catalysed by uridylate kinase: pyrH (KJF94_02570).
Step 2: UDP <=> UTP. ATP + UDP <=> ADP + UTP (R00156, EC 2.7.4.6). Catalysed by nucleoside-diphosphate kinase: ndk (KJF94_01950).
Step 3: UTP => CTP. ATP + UTP + Ammonia <=> ADP + Orthophosphate + CTP (R00571, EC 6.3.4.2). Catalysed by CTP synthase: KJF94_02650. Alternatively: ATP + UTP + L-Glutamine + H2O <=> ADP + Orthophosphate + CTP + L-Glutamate (R00573, EC 6.3.4.2). Catalysed by CTP synthase: KJF94_02650.
Step 4: CTP <=> CDP. ATP + CDP <=> ADP + CTP (R00570, EC 2.7.4.6). Catalysed by nucleoside-diphosphate kinase: ndk.

## Deoxyribonucleotide biosynthesis, ADP/GDP/CDP/UDP => dATP/dGTP/dCTP/dUTP (module M00053, complete in this genome)
Step 1: ADP => dADP. dADP + Thioredoxin disulfide + H2O <=> Thioredoxin + ADP (R02017, EC 1.17.4.1). Catalysed by ribonucleoside-diphosphate reductase alpha chain: KJF94_19320; ribonucleoside-diphosphate reductase beta chain: KJF94_19555.
Step 2: dADP => dATP. ATP + dADP <=> ADP + dATP (R01137, EC 2.7.4.6). Catalysed by nucleoside-diphosphate kinase: ndk.
Step 3: New starting compound: GDP => dGDP. dGDP + Thioredoxin disulfide + H2O <=> GDP + Thioredoxin (R02019, EC 1.17.4.1). Catalysed by ribonucleoside-diphosphate reductase alpha chain: KJF94_19320; ribonucleoside-diphosphate reductase beta chain: KJF94_19555.
Step 4: dGDP => dGTP. ATP + dGDP <=> ADP + dGTP (R01857, EC 2.7.4.6). Catalysed by nucleoside-diphosphate kinase: ndk.
Step 5: New starting compound: CDP => dCDP. dCDP + Thioredoxin disulfide + H2O <=> Thioredoxin + CDP (R02024, EC 1.17.4.1). Catalysed by ribonucleoside-diphosphate reductase alpha chain: KJF94_19320; ribonucleoside-diphosphate reductase beta chain: KJF94_19555.
Step 6: dCDP <=> dCTP. ATP + dCDP <=> ADP + dCTP (R02326, EC 2.7.4.6). Catalysed by nucleoside-diphosphate kinase: ndk.
Step 7: New starting compound: UDP => dUDP. dUDP + Thioredoxin disulfide + H2O <=> Thioredoxin + UDP (R02018, EC 1.17.4.1). Catalysed by ribonucleoside-diphosphate reductase alpha chain: KJF94_19320; ribonucleoside-diphosphate reductase beta chain: KJF94_19555.
Step 8: dUDP <=> dUTP. ATP + dUDP <=> ADP + dUTP (R02331, EC 2.7.4.6). Catalysed by nucleoside-diphosphate kinase: ndk.

## De novo pyrimidine biosynthesis, glutamine (+ PRPP) => UMP (module M00051, partly present)
Step 1: L-Glutamine => Carbamoyl phosphate. 2 ATP + L-Glutamine + HCO3- + H2O <=> 2 ADP + Orthophosphate + L-Glutamate + Carbamoyl phosphate (R00575, EC 6.3.5.5). Catalysed by carbamoyl-phosphate synthase large subunit: carB (KJF94_00385); carbamoyl-phosphate synthase small subunit: carA (KJF94_00380).
Step 2: Carbamoyl phosphate => N-Carbamoyl-L-aspartate. Carbamoyl phosphate + L-Aspartate <=> Orthophosphate + N-Carbamoyl-L-aspartate (R01397, EC 2.1.3.2). Catalysed by aspartate carbamoyltransferase catalytic subunit: KJF94_24690.
Step 3: N-Carbamoyl-L-aspartate <=> (S)-Dihydroorotate. (S)-Dihydroorotate + H2O <=> N-Carbamoyl-L-aspartate (R01993, EC 3.5.2.3). Catalysed by dihydroorotase: pyrC (KJF94_20760), KJF94_24695, KJF94_26375.
Step 4: (S)-Dihydroorotate <=> Orotate. (S)-Dihydroorotate + Quinone <=> Orotate + Hydroquinone (R01868, EC 1.3.5.2). Catalysed by dihydroorotate dehydrogenase: KJF94_05970.
Step 5: Orotate + 5-Phospho-alpha-D-ribose 1-diphosphate <=> Orotidine 5'-phosphate. Orotidine 5'-phosphate + Diphosphate <=> Orotate + 5-Phospho-alpha-D-ribose 1-diphosphate (R01870, EC 2.4.2.10). Catalysed by orotate phosphoribosyltransferase: pyrE (KJF94_25800).
Step 6: Orotidine 5'-phosphate => UMP. Orotidine 5'-phosphate <=> UMP + CO2 (R00965, EC 4.1.1.23). Catalysed by orotidine-5'-phosphate decarboxylase: pyrF (KJF94_19075).

## Pyrimidine deoxyribonucleotide biosynthesis, UDP => dTTP (module M00938, partly present)
Step 1: UDP => dUDP. Reaction R02018 (KJF94_19320, KJF94_19555), as in step 7 of module M00053.
Step 2: dUDP <=> dUTP. Reaction R02331 (ndk), as in step 8 of module M00053.
Step 3: dUTP => dUMP. dUTP + H2O <=> dUMP + Diphosphate (R02100, EC 3.6.1.23). Catalysed by dUTP diphosphatase: dut (KJF94_25770).
Step 4: dUMP => dTMP. dUMP + 5,10-Methylenetetrahydrofolate <=> Dihydrofolate + dTMP (R02101, EC 2.1.1.45). Catalysed by thymidylate synthase: KJF94_24970.
Step 5: dTMP => dTDP. Reaction R02094. No gene is listed for this step.
Step 6: dTDP <=> dTTP. ATP + dTDP <=> ADP + dTTP (R02093, EC 2.7.4.6). Catalysed by nucleoside-diphosphate kinase: ndk.

## Further reactions
Uracil => UMP. UMP + Diphosphate <=> Uracil + 5-Phospho-alpha-D-ribose 1-diphosphate (R00966, EC 2.4.2.9). Catalysed by uracil phosphoribosyltransferase: upp (KJF94_21620); pyrimidine operon attenuation protein / uracil phosphoribosyltransferase: pyrR (KJF94_24685).
UMP => Uridine. UMP + H2O <=> Uridine + Orthophosphate (R00963, EC 3.1.3.5). Catalysed by 5'-nucleotidase: KJF94_16205; 5'/3'-nucleotidase: surE (KJF94_02700).
UMP => Uracil. UMP + H2O <=> Uracil + D-Ribose 5-phosphate (R12955, EC 3.2.2.10). Catalysed by pyrimidine/purine-5'-nucleotide nucleosidase: KJF94_14180.
Uridine <=> Uracil. Uridine + Orthophosphate <=> Uracil + alpha-D-Ribose 1-phosphate (R01876, EC 2.4.2.2). Catalysed by purine/pyrimidine-nucleoside phosphorylase: KJF94_17640.
dUMP => Deoxyuridine. dUMP + H2O <=> Deoxyuridine + Orthophosphate (R02102, EC 3.1.3.5). Catalysed by 5'-nucleotidase: KJF94_16205; 5'/3'-nucleotidase: surE.
dTMP => Thymidine. dTMP + H2O <=> Thymidine + Orthophosphate (R01569, EC 3.1.3.5). Catalysed by 5'-nucleotidase: KJF94_16205; 5'/3'-nucleotidase: surE.
dTMP => Thymine. dTMP + H2O <=> Thymine + 2-Deoxy-D-ribose 1-phosphate (R12956, EC 3.2.2.10). Catalysed by pyrimidine/purine-5'-nucleotide nucleosidase: KJF94_14180.
Thymidine <=> Thymine + 2-Deoxy-D-ribose 1-phosphate. Thymidine + Orthophosphate <=> Thymine + 2-Deoxy-D-ribose 1-phosphate (R01570, EC 2.4.2.2). Catalysed by purine/pyrimidine-nucleoside phosphorylase: KJF94_17640.
dTTP => dTMP. dTTP + H2O <=> dTMP + Diphosphate (R11323, EC 3.6.1.9, 3.6.1.-). Catalysed by nucleoside triphosphate diphosphatase: mazG (KJF94_19180); nucleoside triphosphate pyrophosphatase: maf (KJF94_01025).
UTP => UMP. UTP + H2O <=> UMP + Diphosphate (R00662, EC 3.6.1.9, 3.6.1.-). Catalysed by nucleoside triphosphate diphosphatase: mazG; nucleoside triphosphate pyrophosphatase: maf; UTP pyrophosphatase: KJF94_24430.
CTP => CMP. CTP + H2O <=> CMP + Diphosphate (R00515, EC 3.6.1.9, 3.6.1.-). Catalysed by nucleoside triphosphate diphosphatase: mazG; nucleoside triphosphate pyrophosphatase: maf.
CMP => Cytosine. CMP + H2O <=> Cytosine + D-Ribose 5-phosphate (R00510, EC 3.2.2.10). Catalysed by pyrimidine/purine-5'-nucleotide nucleosidase: KJF94_14180.
Cytosine => Uracil. Cytosine + H2O <=> Uracil + Ammonia (R00974, EC 3.5.4.1). Catalysed by cytosine/creatinine deaminase: codA (KJF94_16925).
Cytosine <=> Cytidine. Cytidine + Orthophosphate <=> Cytosine + alpha-D-Ribose 1-phosphate (R02296, EC 2.4.2.2). Catalysed by purine/pyrimidine-nucleoside phosphorylase: KJF94_17640.
CMP => Cytidine. CMP + H2O <=> Cytidine + Orthophosphate (R00511, EC 3.1.3.5). Catalysed by 5'-nucleotidase: KJF94_16205; 5'/3'-nucleotidase: surE.
CMP <=> CDP. ATP + CMP <=> ADP + CDP (R00512, EC 2.7.4.25). Catalysed by CMP/dCMP kinase: cmk (KJF94_05370).
dCMP => Deoxycytidine. dCMP + H2O <=> Deoxycytidine + Orthophosphate (R01664, EC 3.1.3.5). Catalysed by 5'-nucleotidase: KJF94_16205; 5'/3'-nucleotidase: surE.
dCMP <=> dCDP. ATP + dCMP <=> ADP + dCDP (R01665, EC 2.7.4.25). Catalysed by CMP/dCMP kinase: cmk.
2'-Deoxy-5-hydroxymethylcytidine-5'-diphosphate => 2'-Deoxy-5-hydroxymethylcytidine-5'-triphosphate. 2'-Deoxy-5-hydroxymethylcytidine-5'-diphosphate + ATP <=> 2'-Deoxy-5-hydroxymethylcytidine-5'-triphosphate + ADP (R00139, EC 2.7.4.6). Catalysed by nucleoside-diphosphate kinase: ndk.
dCTP => dUTP. dCTP + H2O <=> dUTP + Ammonia (R02325, EC 3.5.4.13). Catalysed by dCTP deaminase: KJF94_03005.
5-Methylcytosine => Thymine. 5-Methylcytosine + H2O <=> Thymine + Ammonia (R01411, EC 3.5.4.1). Catalysed by cytosine/creatinine deaminase: codA.
3'-UMP => Uridine. 3'-UMP + H2O <=> Uridine + Orthophosphate (R01877, EC 3.1.3.6). Catalysed by 5'/3'-nucleotidase: surE.
3'-CMP => Cytidine. 3'-CMP + H2O <=> Cytidine + Orthophosphate (R02370, EC 3.1.3.6). Catalysed by 5'/3'-nucleotidase: surE.

## Compounds on the reference map, across all species
UDP; DNA; RNA; CMP; CTP; L-Glutamine; UTP; Urea; beta-Alanine; UMP; Uracil; CDP; 5-Phospho-alpha-D-ribose 1-diphosphate; Carbamoyl phosphate; Thymine; Thymidine; 3-Oxopropanoate; dCMP; Orotate; Uridine; (S)-Dihydroorotate; dTDP; dTMP; dUMP; Cytosine; Malonate; 5,6-Dihydrouracil; N-Carbamoyl-L-aspartate; dCTP; dTTP; dUTP; Cytidine; Deoxyuridine; 2-Deoxy-D-ribose 1-phosphate; dCDP; Barbiturate; Deoxycytidine; 3',5'-Cyclic CMP; 3-Hydroxypropanoate; Orotidine 5'-phosphate; Pseudouridine 5'-phosphate; (R)-3-Amino-2-methylpropanoate; dUDP; 3'-UMP; Carbamate; Pseudouridine; Methylmalonate; 2',3'-Cyclic CMP; 2',3'-Cyclic UMP; 5-Methylcytosine; 3-Ureidopropionate; 5-Hydroxymethyldeoxycytidylate; 5-Methylbarbiturate; 3'-CMP; P1,P4-Bis(5'-uridyl) tetraphosphate; 2'-Deoxy-5-hydroxymethylcytidine-5'-diphosphate; 2'-Deoxy-5-hydroxymethylcytidine-5'-triphosphate; 3-Oxo-3-ureidopropanoate; (Z)-3-Ureidoacrylate peracid; (Z)-3-Peroxyaminoacrylate; Aminoacrylate; Ureidoacrylate; 3-Oxo-3-ureidoisobutyrate; (R)-5,6-Dihydrothymine; (R)-3-Ureidoisobutyrate; 3',5'-Cyclic UMP

## Modules complete in this genome
Pyrimidine degradation, uracil => beta-alanine, thymine => 3-aminoisobutanoate (M00046)
Pyrimidine ribonucleotide biosynthesis, UMP => UDP/UTP,CDP/CTP (M00052)
Deoxyribonucleotide biosynthesis, ADP/GDP/CDP/UDP => dATP/dGTP/dCTP/dUTP (M00053)

## Related pathways
Pentose phosphate pathway; Arginine biosynthesis; Alanine, aspartate and glutamate metabolism; Valine, leucine and isoleucine degradation; beta-Alanine metabolism
